Pantothenate/CoA biosynthesis in Photorhabdus laumondii sub laumondii TTO1

Genome GCF_000196155.1 (Gammaproteobacteria); 8 of 13 orthologous groups present.

- PanB, Ketopantoate hydroxymethyltransferase (COG0413; EC 2.1.2.11): PLU_RS04345 (WP_011145240.1, 263 aa)
- PanD, Aspartate 1-decarboxylase (COG0853; EC 4.1.1.11): PLU_RS04335 (WP_011145238.1, 126 aa)
- GadA, Aspartate 1-decarboxylase (COG0076; EC 4.1.1.11): PLU_RS11640 (WP_041380082.1, 639 aa), PLU_RS20560 (WP_041381140.1, 360 aa), PLU_RS21110 (WP_011148366.1, 482 aa), PLU_RS22870 (WP_011148699.1, 514 aa)
- PanC, Pantothenate synthetase (pantoate--beta-alanine ligase, AMP-forming) (COG0414; EC 6.3.2.1): PLU_RS04340 (WP_011145239.1, 284 aa)
- CoaA, Pantothenate kinase (COG1072; EC 2.7.1.33): PLU_RS23445 (WP_011148799.1, 316 aa)
- CoaBC, Phosphopantothenoylcysteine synthetase (COG0452; EC 4.1.1.36;EC 6.3.2.5): PLU_RS24130 (WP_041380449.1, 405 aa)
- CoaD, Phosphopantetheine adenylyltransferase (COG0669; EC 2.7.7.3): PLU_RS24080 (WP_041380446.1, 160 aa)
- CoaE, Dephospho-CoA kinase (COG0237; EC 2.7.1.24): PLU_RS18035 (WP_011147804.1, 207 aa)
Not found in this genome: PanE (COG1893), aPPS (COG1701), PanK (COG5146), PoK (COG1829), CAB4 (COG1019)
